L-leucine biosynthesis in Shewanella violacea DSS12

Class: Amino-acid biosynthesis. Proteins placed by automatic annotation (unreviewed entries).

Sub-pathway: L-leucine from 3-methyl-2-oxobutanoate
Step 1 of 4: 2-isopropylmalate synthase (EC 2.3.3.13). Genes: leuA (SVI_4050, D4ZDW0)
  3-methyl-2-oxobutanoate + acetyl-CoA + H2O = (2S)-2-isopropylmalate + CoA + H(+) [RHEA:21524]
Step 2 of 4: 3-isopropylmalate dehydratase (EC 4.2.1.33). Genes: leuD (SVI_4047, D4ZDV7), leuC (SVI_4048, D4ZDV8)
  (2R,3S)-3-isopropylmalate = (2S)-2-isopropylmalate [RHEA:32287]
Step 3 of 4: 3-isopropylmalate dehydrogenase (EC 1.1.1.85). Genes: leuB (SVI_4049, D4ZDV9)
  (2R,3S)-3-isopropylmalate + NAD(+) = 4-methyl-2-oxopentanoate + CO2 + NADH [RHEA:32271]
Step 4 of 4: branched-chain-amino-acid transaminase (EC 2.6.1.42). Genes: ilvE-2 (SVI_3956, D4ZD32)
  L-isoleucine + 2-oxoglutarate = (S)-3-methyl-2-oxopentanoate + L-glutamate [RHEA:24801]
  L-leucine + 2-oxoglutarate = 4-methyl-2-oxopentanoate + L-glutamate [RHEA:18321]
  L-valine + 2-oxoglutarate = 3-methyl-2-oxobutanoate + L-glutamate [RHEA:24813]
Step 4 of 4: branched-chain-amino-acid transaminase (EC 2.6.1.42). Genes: ilvE-1 (SVI_3866, D4ZCU2)
  L-valine + 2-oxoglutarate = 3-methyl-2-oxobutanoate + L-glutamate [RHEA:24813]
  L-isoleucine + 2-oxoglutarate = (S)-3-methyl-2-oxopentanoate + L-glutamate [RHEA:24801]
  L-leucine + 2-oxoglutarate = 4-methyl-2-oxopentanoate + L-glutamate [RHEA:18321]
